One subsystem of EMBL GEMs Nonomuraea candida NRRL B 24552, a genome-scale metabolic model of Nonomuraea candida NRRL B 24552: 3 reactions and 5 genes.
The model file names no subsystems; reactions are grouped by the subsystem or pathway that their identifiers have in BiGG, VMH, KEGG or MetaCyc, so a group may be only a fragment of its pathway.

1. Alcohol dehydrogenase  glycerol  NADP, EC 1.1.1.72
   D-Glyceraldehyde + H+ + NADPH => Glycerol + NADP+  (cytosol)
   Genes: WP_043626157.1 or WP_043629333.1

2. Dihydroxyacetone kinase, EC 2.7.1.29
   ATP + Dihydroxyacetone => ADP + Dihydroxyacetone phosphate + H+  (cytosol)
   Genes: WP_043618217.1

3. D-Glyceraldehyde dehydrogenase, EC 1.2.1.3
   D-Glyceraldehyde + H2O + NAD+ => (R)-Glycerate + 2 H+ + NADH  (cytosol)
   Genes: WP_043613841.1 or WP_043625878.1

Subsystem: Glycerolipid metabolism